A KEGG organism pathway
Organism: Marinobacter nauticus ATCC 49840 (Prokaryotes > Bacteria > other Gammaproteobacteria > Marinobacter)
The steps and any description are KEGG's general ones. This genome's genes are matched to them by orthology.

## Reaction sequence 1
1. L-Serine => O-Acetyl-L-serine. L-Serine + Acetyl-CoA <=> O-Acetyl-L-serine + CoA (R00586, EC 2.3.1.30). Catalysed by serine O-acetyltransferase: cysE (MARHY2161).
2. O-Acetyl-L-serine + Hydrogen sulfide => L-Cysteine. O-Acetyl-L-serine + Hydrogen sulfide <=> L-Cysteine + Acetate (R00897, EC 2.5.1.47). Catalysed by cysteine synthase: cysK (MARHY3599).

## Reaction sequence 2 (genes listed for only part of it)
1. Sulfate <=> Adenylyl sulfate. ATP + Sulfate <=> Diphosphate + Adenylyl sulfate (R00529, EC 2.7.7.4). Catalysed by sulfate adenylyltransferase subunit 1: cysN (MARHY2622); sulfate adenylyltransferase subunit 2: cysD (MARHY2621).
2. Adenylyl sulfate => 3'-Phosphoadenylyl sulfate. Reaction R00509. No gene is listed for this step.
3. 3'-Phosphoadenylyl sulfate => Sulfite. Thioredoxin + 3'-Phosphoadenylyl sulfate <=> Thioredoxin disulfide + Sulfite + Adenosine 3',5'-bisphosphate (R02021, EC 1.8.4.8). Catalysed by phosphoadenosine phosphosulfate reductase: cysH (MARHY1702).
4. Sulfite <=> Hydrogen sulfide. Hydrogen sulfide + 3 NADP+ + 3 H2O <=> Sulfite + 3 NADPH + 3 H+ (R00858, EC 1.8.1.2). Catalysed by sulfite reductase (NADPH) flavoprotein alpha-component: MARHY1913; sulfite reductase (NADPH) hemoprotein beta-component: cysI (MARHY1759).

## Reaction sequence 3 (genes listed for only part of it)
1. S,S-Dimethyl-beta-propiothetin => 3-(Methylthio)propanoate. Reaction R10333. No gene is listed for this step.
2. 3-(Methylthio)propanoate => 3-(Methylthio)propanoyl-CoA. ATP + 3-(Methylthio)propanoate + CoA <=> AMP + Diphosphate + 3-(Methylthio)propanoyl-CoA (R10820, EC 6.2.1.44). Catalysed by 3-(methylthio)propionyl---CoA ligase: alkK (MARHY2843), MARHY1200.
3. 3-(Methylthio)propanoyl-CoA => 3-(Methylthio)acryloyl-CoA. 3-(Methylthio)propanoyl-CoA + Acceptor <=> 3-(Methylthio)acryloyl-CoA + Reduced acceptor (R11130, EC 1.3.99.41). Catalysed by 3-(methylsulfanyl)propanoyl-CoA dehydrogenase: MARHY3848, acdB (MARHY2637), MARHY2638.
4. 3-(Methylthio)acryloyl-CoA => Methanethiol + Acetaldehyde. Reaction R10936. No gene is listed for this step.

## Further reactions
- 3'-Phosphoadenylyl sulfate => Adenylyl sulfate. 3'-Phosphoadenylyl sulfate + H2O <=> Adenylyl sulfate + Orthophosphate (R00508, EC 3.1.3.7). Catalysed by 3'(2'), 5'-bisphosphate nucleotidase: cysQ (MARHY2559).
- Sulfite => Sulfate. Sulfite + Oxygen + H2O <=> Sulfate + Hydrogen peroxide (R00533, EC 1.8.3.1). Catalysed by sulfite oxidase: sorA (MARHY3236).
- O-Succinyl-L-homoserine + Hydrogen sulfide => Succinate + L-Homocysteine. O-Succinyl-L-homoserine + Hydrogen sulfide <=> L-Homocysteine + Succinate (R01288, EC 2.5.1.-). Catalysed by O-succinylhomoserine sulfhydrylase: metZ (MARHY1735).
- Hydrogen sulfide => Polysulfide. n Hydrogen sulfide + n Quinone <=> Polysulfide + n Hydroquinone (R10152, EC 1.8.5.4). Catalysed by sulfide:quinone oxidoreductase: MARHY0338.
- L-Homoserine => O-Succinyl-L-homoserine. Succinyl-CoA + L-Homoserine <=> CoA + O-Succinyl-L-homoserine (R01777, EC 2.3.1.46). Catalysed by homoserine O-acetyltransferase/O-succinyltransferase: metX (MARHY0447).

## Other genes on the map
- cysP (MARHY2019): thiosulfate transporter subunit; periplasmic-binding component of ABC superfamily [K02048]
- cysU (MARHY2020): sulfate/thiosulfate transporter subunit; membrane component of ABC superfamily [K02046]
- cysW (MARHY2021): sulfate/thiosulfate transporter subunit; membrane component of ABC superfamily [K02047]
- cysA (MARHY2022): sulfate/thiosulfate transporter subunit; ATP-binding component of ABC superfamily [K02045; EC 7.3.2.3]

The pathway described above: Sulfur metabolism - Marinobacter nauticus ATCC 49840
KEGG pathway mhc00920
Class: Metabolism > Energy metabolism

## Modules complete in this genome
- Cysteine biosynthesis, serine => cysteine (M00021)
